Transport, extracellular in Loktanella rosea DSM 29591
Subsystem of EMBL GEMs Loktanella rosea DSM 29591, a genome-scale metabolic model of Loktanella rosea DSM 29591. It holds 22 reactions and 13 genes.
The model file names no subsystems; reactions are grouped by the subsystem or pathway that their identifiers have in BiGG, VMH, KEGG or MetaCyc, so a group may be only a fragment of its pathway.

reaction | equation | compartment | EC | gene rule | PMID
4 aminobutyrate reversible transport in via proton symport | 4-Aminobutanoate [extracellular space] + H+ [extracellular space] ⇌ 4-Aminobutanoate [cytosol] + H+ [cytosol] | several | - | - | -
Acetaldehyde reversible transport | Acetaldehyde [extracellular space] ⇌ Acetaldehyde [cytosol] | several | - | none (spontaneous) | -
L alanine reversible transport via proton symport | L-Alanine [extracellular space] + H+ [extracellular space] ⇌ L-Alanine [cytosol] + H+ [cytosol] | several | - | WP_076658641.1 | -
Alanine-Sodium symporter | L-Alanine [extracellular space] + Sodium [extracellular space] → L-Alanine [cytosol] + Sodium [cytosol] | several | - | WP_076658641.1 | -
Benzoate transport (diffusion) | Benzoate [extracellular space] ⇌ Benzoate [cytosol] | several | - | none (spontaneous) | -
Lysine/Cadaverine antiporter | 1,5-Diaminopentane [cytosol] + H+ [extracellular space] + L-Lysine [extracellular space] → H+ [cytosol] + L-Lysine [cytosol] + 1,5-Diaminopentane [extracellular space] | several | - | - | -
Choline transport via proton symport | Choline [extracellular space] + H+ [extracellular space] ⇌ Choline [cytosol] + H+ [cytosol] | several | - | WP_076658339.1 | -
CO2 transporter via diffusion | CO2 [extracellular space] ⇌ CO2 [cytosol] | several | - | none (spontaneous) | -
D lactate transport via proton symport | H+ [extracellular space] + D-Lactate [extracellular space] ⇌ H+ [cytosol] + D-Lactate [cytosol] | several | - | - | -
Deoxyribose transport via ABC system | ATP [cytosol] + H2O [cytosol] + Deoxyribose [extracellular space] → ADP [cytosol] + H+ [cytosol] + Phosphate [cytosol] + Deoxyribose [cytosol] | several | - | - | -
Glycine reversible transport via proton symport | Glycine [extracellular space] + H+ [extracellular space] ⇌ Glycine [cytosol] + H+ [cytosol] | several | - | WP_076658641.1 | -
H2O transport via diffusion | H2O [extracellular space] ⇌ H2O [cytosol] | several | - | none (spontaneous) | -
H2St | Hydrogen sulfide [extracellular space] ⇌ Hydrogen sulfide [cytosol] | several | - | none (spontaneous) | -
Potassium reversible transport  via proton symport | H+ [extracellular space] + Potassium [extracellular space] → H+ [cytosol] + Potassium [cytosol] | several | - | WP_055292110.1 | -
Melibiose transport in via symport | H+ [extracellular space] + Melibiose [extracellular space] → H+ [cytosol] + Melibiose [cytosol] | several | - | WP_076660093.1 | -
Sodium proton antiporter  HNA is 11 | Sodium [cytosol] + H+ [extracellular space] → H+ [cytosol] + Sodium [extracellular space] | several | - | WP_055291820.1 or WP_055291822.1 or WP_076657867.1 or WP_076658529.1 or WP_076658530.1 or WP_076658531.1 or WP_076658532.1 | -
Ammonia reversible transport | Ammonium [extracellular space] ⇌ Ammonium [cytosol] | several | - | none (spontaneous) | -
NMN permease | NMN [extracellular space] → NMN [cytosol] | several | - | - | -
O2 transport  diffusion | O2 [extracellular space] ⇌ O2 [cytosol] | several | - | none (spontaneous) | -
SO4t4 2 | 2 Sodium [extracellular space] + Sulfate [extracellular space] → 2 Sodium [cytosol] + Sulfate [cytosol] | several | - | WP_076658816.1 | -
Spermidine transport out via proton antiport | Spermidine [cytosol] + H+ [extracellular space] → H+ [cytosol] + Spermidine [extracellular space] | several | - | WP_076659875.1 | -
Succinate transport via proton symport | H+ [extracellular space] + Succinate [extracellular space] ⇌ H+ [cytosol] + Succinate [cytosol] | several | - | - | -

Genes: WP_076658641.1, WP_076658339.1, WP_055292110.1, WP_076660093.1, WP_055291820.1, WP_055291822.1, WP_076657867.1, WP_076658529.1, WP_076658530.1, WP_076658531.1, WP_076658532.1, WP_076658816.1, WP_076659875.1